Organism: Sparus aurata. Proteins placed by automatic annotation (unreviewed entries).

Member: heparosan-N-sulfate-glucuronate 5-epimerase (EC 5.1.3.17). Genes: glceb (A0A671TF32)
  [heparosan-N-sulfate](n) = [heparan-N-sulfate](n) [RHEA:20197]
Member: [heparan sulfate]-glucosamine N-sulfotransferase (EC 2.8.2.8). Genes: ndst1 (A0A671WK57)
  alpha-D-glucosaminyl-[heparan sulfate](n) + 3'-phosphoadenylyl sulfate = N-sulfo-alpha-D-glucosaminyl-[heparan sulfate](n) + adenosine 3',5'-bisphosphate + 2 H(+) [RHEA:21980]
Other members. Genes: ndst2a (A0A671W5K8), ndst3 (A0A671X287)

Pathway: heparin biosynthesis (glycan metabolism) in Sparus aurata.
